RNA processing > RNA homeostasis > mRNA deadenylation-dependent decay > mRNA deadenylation > PAN2-PAN3 complex
Marchantia polymorpha, MapMan bin assignment (MapMan store resource 538)

Identifier: 16.4.3.1.3
Parent bin: RNA processing > RNA homeostasis > mRNA deadenylation-dependent decay > mRNA deadenylation
Child terms with annotated genes: RNA processing > RNA homeostasis > mRNA deadenylation-dependent decay > mRNA deadenylation > PAN2-PAN3 complex > regulatory component PAN3 (1)

RNA processing > RNA homeostasis > mRNA deadenylation-dependent decay > mRNA deadenylation > PAN2-PAN3 complex > regulatory component PAN3 (1):
mapoly0014s0196
